FAD biosynthesis in Reyranella soli

Class: Cofactor biosynthesis. Proteins placed by automatic annotation (unreviewed entries).

Sub-pathway: FAD from FMN
Step 1 of 1: FAD synthase (EC 2.7.7.2); riboflavin kinase (EC 2.7.1.26). Genes: RSO01_84770 (A0A512NQV3)
  FMN + ATP + H(+) = FAD + diphosphate [RHEA:17237]
  riboflavin + ATP = FMN + ADP + H(+) [RHEA:14357]
